Carnitine metabolism in Granulosicoccus antarcticus IMCC3135

Class: Amine and polyamine metabolism. Proteins placed by automatic annotation (unreviewed entries).

Member: carnitine 3-dehydrogenase (EC 1.1.1.108). Genes: lcdH_3 (IMCC3135_17730, A0A2Z2NSY0), lcdH_1 (IMCC3135_12745, A0A2Z2NXZ7)
  carnitine + NAD(+) = 3-dehydrocarnitine + NADH + H(+) [RHEA:19265]
